L-proline biosynthesis in Legionella israelensis

Class: Amino-acid biosynthesis. Proteins placed by automatic annotation (unreviewed entries).

Sub-pathway: L-proline from L-glutamate 5-semialdehyde
Step 1 of 1: pyrroline-5-carboxylate reductase (EC 1.5.1.2). Genes: proC (Lisr_1257, A0A0W0VY75)
  L-proline + NAD(+) = (S)-1-pyrroline-5-carboxylate + NADH + 2 H(+) [RHEA:14105]
  L-proline + NADP(+) = (S)-1-pyrroline-5-carboxylate + NADPH + 2 H(+) [RHEA:14109]
